L-methionine biosynthesis via salvage pathway in Poecilia formosa

Class: Amino-acid biosynthesis. Proteins placed by automatic annotation (unreviewed entries).

Sub-pathway: S-methyl-5-thio-alpha-D-ribose 1-phosphate from S-methyl-5'-thioadenosine (phosphorylase route)
Step 1 of 1: S-methyl-5'-thioadenosine phosphorylase (EC 2.4.2.28). Genes: MTAP (A0A087Y1X4)
  S-methyl-5'-thioadenosine + phosphate = 5-(methylsulfanyl)-alpha-D-ribose 1-phosphate + adenine [RHEA:11852]

Sub-pathway: L-methionine from S-methyl-5-thio-alpha-D-ribose 1-phosphate
Step 1 of 6: S-methyl-5-thioribose-1-phosphate isomerase (EC 5.3.1.23). Genes: MRI1 (A0A087XEN8)
  5-(methylsulfanyl)-alpha-D-ribose 1-phosphate = 5-(methylsulfanyl)-D-ribulose 1-phosphate [RHEA:19989]
Step 2 of 6: methylthioribulose 1-phosphate dehydratase (EC 4.2.1.109). Genes: APIP (A0A087YN67)
  5-(methylsulfanyl)-D-ribulose 1-phosphate = 5-methylsulfanyl-2,3-dioxopentyl phosphate + H2O [RHEA:15549]
Step 3 of 6: acireductone synthase (EC 3.1.3.77). Genes: ENOPH1 (A0A087X9G9)
  5-methylsulfanyl-2,3-dioxopentyl phosphate + H2O = 1,2-dihydroxy-5-(methylsulfanyl)pent-1-en-3-one + phosphate [RHEA:21700]
Step 5 of 6: acireductone dioxygenase (Ni(2+)-requiring) (EC 1.13.11.53); acireductone dioxygenase (Fe(2+)-requiring) (EC 1.13.11.54). Genes: ADI1 (A0A087XGG5)
  1,2-dihydroxy-5-(methylsulfanyl)pent-1-en-3-one + O2 = 3-(methylsulfanyl)propanoate + CO + formate + 2 H(+) [RHEA:14161]
  1,2-dihydroxy-5-(methylsulfanyl)pent-1-en-3-one + O2 = 4-methylsulfanyl-2-oxobutanoate + formate + 2 H(+) [RHEA:24504]
